Naphthalene degradation - Companilactobacillus futsaii
KEGG pathway lft00626
Organism: Companilactobacillus futsaii (Prokaryotes > Bacteria > Bacilli > Companilactobacillus)
The steps and any description are KEGG's general ones. This genome's genes are matched to them by orthology.
Class: Metabolism > Xenobiotics biodegradation and metabolism

Reactions:
- 1-Hydroxymethylnaphthalene => 1-Naphthaldehyde. 1-Hydroxymethylnaphthalene + NAD+ <=> 1-Naphthaldehyde + NADH + H+ (R06917, EC 1.1.1.1). Catalysed by acetaldehyde dehydrogenase / alcohol dehydrogenase: adhE (FG051_08780).
- (2-Naphthyl)methanol => 2-Naphthaldehyde. (2-Naphthyl)methanol + NAD+ <=> 2-Naphthaldehyde + NADH + H+ (R06927, EC 1.1.1.1). Catalysed by acetaldehyde dehydrogenase / alcohol dehydrogenase: adhE.
